MapMan bin: Coenzyme metabolism > chlorophyll metabolism > chlorophyll catabolism > PAO-phyllobilin pathway > pheophytin pheophorbide hydrolase (PPH)
Species: Manihot esculenta
Database: MapMan bin assignment (MapMan store resource 540)
Identifier: 7.13.2.5.2
Parent bin: Coenzyme metabolism > chlorophyll metabolism > chlorophyll catabolism > PAO-phyllobilin pathway

Genes assigned to this bin (1):
- manes.06g024300
